# Dnajc25
Organism: Rattus norvegicus (translated from human by orthology)
Evidence: text mining, prediction, high-throughput screens or automatic expansion of pathway diagrams; not curated as such by hand
Identifier: F1LQT0

Text-mined or predicted regulation:
Transcription factors without a cited paper, each regulates transcription of Dnajc25: Ets1, Hnf4a [PAZAR, DoRothEA confidence D]